L-isoleucine biosynthesis in Exilibacterium tricleocarpae

Class: Amino-acid biosynthesis. Proteins placed by automatic annotation (unreviewed entries).

Sub-pathway: 2-oxobutanoate from L-threonine
Step 1 of 1: threonine ammonia-lyase (EC 4.3.1.19). Genes: ilvA (FKG94_23160, A0A545SXK9)
  L-threonine = 2-oxobutanoate + NH4(+) [RHEA:22108]

Sub-pathway: L-isoleucine from 2-oxobutanoate
Step 1 of 4: acetolactate synthase (EC 2.2.1.6). Genes: ilvB (FKG94_21870, A0A545SYZ9), ilvN (FKG94_20210, A0A545T1W7), FKG94_20205 (A0A545T1Y4)
  2 pyruvate + H(+) = (2S)-2-acetolactate + CO2 [RHEA:25249]
Step 2 of 4: ketol-acid reductoisomerase (NADP(+)) (EC 1.1.1.86); ketol-acid reductoisomerase [NAD(P)(+)] (EC 1.1.1.383). Genes: ilvC (FKG94_20225, A0A545T1Y1)
  (2R)-2,3-dihydroxy-3-methylbutanoate + NADP(+) = (2S)-2-acetolactate + NADPH + H(+) [RHEA:22068]
  (2R,3R)-2,3-dihydroxy-3-methylpentanoate + NADP(+) = (S)-2-ethyl-2-hydroxy-3-oxobutanoate + NADPH + H(+) [RHEA:13493]
Step 3 of 4: dihydroxy-acid dehydratase (EC 4.2.1.9). Genes: ilvD (FKG94_17865, A0A545T5S3)
  (2R,3R)-2,3-dihydroxy-3-methylpentanoate = (S)-3-methyl-2-oxopentanoate + H2O [RHEA:27694]
  (2R)-2,3-dihydroxy-3-methylbutanoate = 3-methyl-2-oxobutanoate + H2O [RHEA:24809]
Step 4 of 4: branched-chain-amino-acid transaminase (EC 2.6.1.42). Genes: ilvE (FKG94_14970, A0A545TK94)
  L-leucine + 2-oxoglutarate = 4-methyl-2-oxopentanoate + L-glutamate [RHEA:18321]
  L-valine + 2-oxoglutarate = 3-methyl-2-oxobutanoate + L-glutamate [RHEA:24813]
  L-isoleucine + 2-oxoglutarate = (S)-3-methyl-2-oxopentanoate + L-glutamate [RHEA:24801]
Step 4 of 4: branched-chain-amino-acid transaminase (EC 2.6.1.42). Genes: FKG94_03640 (A0A545U589)
  L-valine + 2-oxoglutarate = 3-methyl-2-oxobutanoate + L-glutamate [RHEA:24813]
  L-leucine + 2-oxoglutarate = 4-methyl-2-oxopentanoate + L-glutamate [RHEA:18321]
  L-isoleucine + 2-oxoglutarate = (S)-3-methyl-2-oxopentanoate + L-glutamate [RHEA:24801]
